# Fam98a
Organism: Mus musculus (translated from human by orthology)
Identifier: Q3TJZ6
Protein name: Protein TSLIG3A

Regulation collected from pathway and interaction resources:
- Foxp3 (Forkhead box protein P3) regulates transcription of Fam98a [HTRIdb; PMID 20554955]
- Binding partners, no direction known: Ddx1 [HINT, IntAct; PMID 28040436, 29992460, 33961781]; RTRAF [HINT, IntAct; PMID 28040436, 25416956, 31515488]